# Galactose metabolism - Prevotella scopos
KEGG pathway pscj00052
Organism: Prevotella scopos (Prokaryotes > Bacteria > Bacteroidota > Prevotella)
Genes are placed on KEGG's reference pathway by orthology. The organism may not use every step.
Only part of this genome's gene assignments is listed here.
Class: Metabolism > Carbohydrate metabolism

Galactose degradation, Leloir pathway, galactose => alpha-D-glucose-1P (module M00632, partly present)
1) D-Galactose <=> alpha-D-Galactose (R10619, EC 5.1.3.3). Catalysed by aldose 1-epimerase: J4856_03995, J4856_07870.
2) alpha-D-Galactose => alpha-D-Galactose 1-phosphate. ATP + alpha-D-Galactose <=> ADP + alpha-D-Galactose 1-phosphate (R01092, EC 2.7.1.6). Catalysed by galactokinase: galK (J4856_04005).
3) alpha-D-Galactose 1-phosphate + UDP-glucose <=> UDP-alpha-D-galactose + D-Glucose 1-phosphate. Reaction R00955.
4) UDP-alpha-D-galactose <=> UDP-glucose. UDP-glucose <=> UDP-alpha-D-galactose (R00291, EC 5.1.3.2). Catalysed by UDP-glucose 4-epimerase: galE (J4856_02195).

Further reactions
  D-Tagatose 6-phosphate <=> D-Tagatose 1,6-bisphosphate. D-Tagatose 6-phosphate + ATP <=> D-Tagatose 1,6-bisphosphate + ADP (R03236, EC 2.7.1.11). Catalysed by 6-phosphofructokinase 1: pfkA (J4856_04805).
  D-Tagatose 6-phosphate <=> D-Tagatose 1,6-bisphosphate. CTP + D-Tagatose 6-phosphate <=> CDP + D-Tagatose 1,6-bisphosphate (R03237, EC 2.7.1.11). Catalysed by 6-phosphofructokinase 1: pfkA.
  D-Tagatose 6-phosphate <=> D-Tagatose 1,6-bisphosphate. UTP + D-Tagatose 6-phosphate <=> UDP + D-Tagatose 1,6-bisphosphate (R03238, EC 2.7.1.11). Catalysed by 6-phosphofructokinase 1: pfkA.
  D-Tagatose 6-phosphate <=> D-Tagatose 1,6-bisphosphate. ITP + D-Tagatose 6-phosphate <=> IDP + D-Tagatose 1,6-bisphosphate (R03239, EC 2.7.1.11). Catalysed by 6-phosphofructokinase 1: pfkA.
  Lactose => alpha-D-Glucose + D-Galactose. Lactose + H2O <=> alpha-D-Glucose + D-Galactose (R01678, EC 3.2.1.23). Catalysed by beta-galactosidase: J4856_05035, J4856_10405, J4856_11685.
  alpha-D-Glucose <=> alpha-D-Glucose 6-phosphate. ATP + alpha-D-Glucose <=> ADP + alpha-D-Glucose 6-phosphate (R01786, EC 2.7.1.2). Catalysed by glucokinase: J4856_09655.
  Galactan => D-Galactose. Galactan + H2O <=> D-Galactose + Galactan (R01105, EC 3.2.1.23). Catalysed by beta-galactosidase: J4856_05035, J4856_10405, J4856_11685.
  alpha-D-Galactosyl-(1->3)-1D-myo-inositol <=> D-Galactose + myo-Inositol. alpha-D-Galactosyl-(1->3)-1D-myo-inositol + H2O <=> myo-Inositol + D-Galactose (R01194, EC 3.2.1.22). Catalysed by alpha-galactosidase: J4856_12120.
  Raffinose => Sucrose. Raffinose + H2O <=> D-Galactose + Sucrose (R01103, EC 3.2.1.22). Catalysed by alpha-galactosidase: J4856_12120.
  Sucrose => D-Glucose + D-Fructose. Sucrose + H2O <=> D-Fructose + D-Glucose (R00801, EC 3.2.1.20, 3.2.1.26). Catalysed by alpha-glucosidase: J4856_12665; beta-fructofuranosidase: J4856_05905.
  Raffinose => Melibiose. Raffinose + H2O <=> Melibiose + D-Fructose (R02410, EC 3.2.1.26). Catalysed by beta-fructofuranosidase: J4856_05905.
  Melibiose => D-Galactose + D-Glucose. Melibiose + H2O <=> D-Galactose + D-Glucose (R01101, EC 3.2.1.22). Catalysed by alpha-galactosidase: J4856_12120.
  Stachyose => D-Galactose + Raffinose. Stachyose + H2O <=> Raffinose + D-Galactose (R03634, EC 3.2.1.22). Catalysed by alpha-galactosidase: J4856_12120.
  Stachyose => D-Gal alpha 1->6D-Gal alpha 1->6D-Glucose. Stachyose + H2O <=> D-Gal alpha 1->6D-Gal alpha 1->6D-Glucose + D-Fructose (R03635, EC 3.2.1.26). Catalysed by beta-fructofuranosidase: J4856_05905.
  D-Gal alpha 1->6D-Gal alpha 1->6D-Glucose => Melibiose + D-Galactose. D-Gal alpha 1->6D-Gal alpha 1->6D-Glucose + H2O <=> D-Galactose + Melibiose (R05549, EC 3.2.1.22). Catalysed by alpha-galactosidase: J4856_12120.
  D-Glucose 1-phosphate <=> alpha-D-Glucose 6-phosphate (R00959, EC 5.4.2.2). Catalysed by phosphoglucomutase: J4856_01845.
  3-beta-D-Galactosyl-sn-glycerol <=> Glycerol + D-Galactose. 3-beta-D-Galactosyl-sn-glycerol + H2O <=> D-Galactose + Glycerol (R01104, EC 3.2.1.22). Catalysed by alpha-galactosidase: J4856_12120.
  Epimelibiose <=> D-Mannose + D-Galactose. Epimelibiose + H2O <=> D-Mannose + D-Galactose (R01329, EC 3.2.1.22). Catalysed by alpha-galactosidase: J4856_12120.
  Melibiitol <=> D-Sorbitol + D-Galactose. Melibiitol + H2O <=> D-Sorbitol + D-Galactose (R02926, EC 3.2.1.22). Catalysed by alpha-galactosidase: J4856_12120.
